Protein lipoylation via exogenous pathway in Fusarium napiforme

Class: Protein modification. Proteins placed by automatic annotation (unreviewed entries).

Other members. Genes: FNAPI_2872 (A0A8H5NF63)
